A KEGG organism pathway
Organism: Amyelois transitella (navel orangeworm) (Eukaryotes > Animals > Insects > Lepidoptera)
Derived from the reference map by orthology, which does not show that the pathway is active here.
Only part of this genome's gene assignments is listed here.

## Reaction sequence 1 (genes listed for only part of it)
(1) 4-Hydroxybenzoate + all-trans-Polyprenyl diphosphate => 4-Hydroxy-3-polyprenylbenzoate. all-trans-Polyprenyl diphosphate + 4-Hydroxybenzoate <=> 4-Hydroxy-3-polyprenylbenzoate + Diphosphate (R05000, EC 2.5.1.39). Catalysed by 4-hydroxybenzoate polyprenyltransferase: Coq2 (106140968).
(2) 4-Hydroxy-3-polyprenylbenzoate => 3,4-Dihydroxy-5-polyprenylbenzoate. 4-Hydroxy-3-polyprenylbenzoate + 2 Reduced [2Fe-2S] ferredoxin + Oxygen + 2 H+ <=> 3,4-Dihydroxy-5-polyprenylbenzoate + 2 Oxidized [2Fe-2S] ferredoxin + H2O (R08770, EC 1.14.15.45). Catalysed by 4-hydroxy-3-polyprenylbenzoate 5-hydroxylase / 2-methoxy-6-polyprenylphenol 4-hydroxylase: Coq6 (106130203).
(3) 3,4-Dihydroxy-5-polyprenylbenzoate => 3-Methoxy-4-hydroxy-5-polyprenylbenzoate. 3,4-Dihydroxy-5-polyprenylbenzoate + S-Adenosyl-L-methionine <=> 3-Methoxy-4-hydroxy-5-polyprenylbenzoate + S-Adenosyl-L-homocysteine (R08771, EC 2.1.1.114). Catalysed by polyprenyldihydroxybenzoate methyltransferase / 3-demethylubiquinol 3-O-methyltransferase: 106135637.
(4) 3-Methoxy-4-hydroxy-5-polyprenylbenzoate => 2-Polyprenyl-6-methoxyphenol. 3-Methoxy-4-hydroxy-5-polyprenylbenzoate <=> 2-Polyprenyl-6-methoxyphenol + CO2 (R08772, EC 4.1.1.130). Catalysed by 4-hydroxy-3-methoxy-5-polyprenylbenzoate decarboxylase: Coq4 (106138719).
(5) 2-Polyprenyl-6-methoxyphenol => 2-Methoxy-6-all-trans-polyprenyl-1,4-benzoquinol. 2-Polyprenyl-6-methoxyphenol + 2 Reduced [2Fe-2S] ferredoxin + Oxygen + 2 H+ <=> 2-Methoxy-6-all-trans-polyprenyl-1,4-benzoquinol + 2 Oxidized [2Fe-2S] ferredoxin + H2O (R13426, EC 1.14.15.46). Catalysed by 4-hydroxy-3-polyprenylbenzoate 5-hydroxylase / 2-methoxy-6-polyprenylphenol 4-hydroxylase: Coq6.
(6) 2-Methoxy-6-all-trans-polyprenyl-1,4-benzoquinol => 5-Methoxy-2-methyl-3-(all-trans-polyprenyl)benzene-1,4-diol. S-Adenosyl-L-methionine + 2-Methoxy-6-all-trans-polyprenyl-1,4-benzoquinol <=> S-Adenosyl-L-homocysteine + 5-Methoxy-2-methyl-3-(all-trans-polyprenyl)benzene-1,4-diol (R09737, EC 2.1.1.201). Catalysed by 2-methoxy-6-polyprenyl-1,4-benzoquinol methylase: Coq5 (106139917).
(7) 5-Methoxy-2-methyl-3-(all-trans-polyprenyl)benzene-1,4-diol <=> 2-Polyprenyl-3-methyl-6-methoxy-1,4-benzoquinone. Reaction R13456.
(8) 2-Polyprenyl-3-methyl-6-methoxy-1,4-benzoquinone => 2-Polyprenyl-3-methyl-5-hydroxy-6-methoxy-1,4-benzoquinone. 2-Polyprenyl-3-methyl-6-methoxy-1,4-benzoquinone + NADH + Oxygen <=> 2-Polyprenyl-3-methyl-5-hydroxy-6-methoxy-1,4-benzoquinone + NAD+ + H2O (R13408, EC 1.14.13.253). Catalysed by 3-demethoxyubiquinone 3-hydroxylase (NADH): Coq7 (106132997).
(9) 2-Polyprenyl-3-methyl-5-hydroxy-6-methoxy-1,4-benzoquinone <=> Ubiquinone. 2-Polyprenyl-3-methyl-5-hydroxy-6-methoxy-1,4-benzoquinone + S-Adenosyl-L-methionine <=> Ubiquinone + S-Adenosyl-L-homocysteine (R08781, EC 2.1.1.64). Catalysed by polyprenyldihydroxybenzoate methyltransferase / 3-demethylubiquinol 3-O-methyltransferase: 106135637.

## Further reactions
* 5-Methoxy-2-methyl-3-(all-trans-polyprenyl)benzene-1,4-diol => 3-Demethylubiquinol. 5-Methoxy-2-methyl-3-(all-trans-polyprenyl)benzene-1,4-diol + Reduced acceptor + Oxygen <=> 3-Demethylubiquinol + Acceptor + H2O (R12067, EC 1.14.99.60). Catalysed by 3-demethoxyubiquinol 3-hydroxylase: Coq7.
* Phylloquinol => Vitamin K1 epoxide. Gla protein + Vitamin K1 epoxide + H2O <=> Gla protein precursor + Phylloquinol + CO2 + Oxygen (R05144, EC 4.1.1.90). Catalysed by vitamin K-dependent gamma-carboxylase: 106143498.
* Vitamin K1 epoxide => Phylloquinone. Phylloquinone + Oxidized dithiothreitol + H2O <=> Vitamin K1 epoxide + Dithiothreitol (R03511, EC 1.17.4.4). Catalysed by vitamin-K-epoxide reductase (warfarin-sensitive): Vkor (106132107).
* Links 2-Polyprenyl-3-methyl-6-methoxy-1,4-benzoquinone and 2-Polyprenyl-3-methyl-5-hydroxy-6-methoxy-1,4-benzoquinone. 2-Polyprenyl-3-methyl-6-methoxy-1,4-benzoquinone + Reduced acceptor + Oxygen <=> 2-Polyprenyl-3-methyl-5-hydroxy-6-methoxy-1,4-benzoquinone + Acceptor + H2O (R08775, EC 1.14.13.-). Catalysed by 3-demethoxyubiquinol 3-hydroxylase: Coq7.
* Menaquinol => 2,3-Epoxymenaquinone. 2,3-Epoxymenaquinone + Gla protein + H2O <=> Menaquinol + Gla protein precursor + CO2 + Oxygen (R09991, EC 4.1.1.90). Catalysed by vitamin K-dependent gamma-carboxylase: 106143498.
* 2,3-Epoxymenaquinone => Menaquinone. 2,3-Epoxymenaquinone + Dithiothreitol <=> Menaquinone + Oxidized dithiothreitol + H2O (R09992, EC 1.17.4.4). Catalysed by vitamin-K-epoxide reductase (warfarin-sensitive): Vkor.
* 2-Hexaprenyl-3-methyl-5-hydroxy-6-methoxy-1,4-benzoquinone => Ubiquinone. 2-Hexaprenyl-3-methyl-5-hydroxy-6-methoxy-1,4-benzoquinone + S-Adenosyl-L-methionine <=> Ubiquinone-6 + S-Adenosyl-L-homocysteine (R02175, EC 2.1.1.64). Catalysed by polyprenyldihydroxybenzoate methyltransferase / 3-demethylubiquinol 3-O-methyltransferase: 106135637.
* S-Adenosyl-L-methionine + 3-Demethylubiquinone-9 <=> S-Adenosyl-L-homocysteine + Ubiquinone-9 (R07235, EC 2.1.1.64). Catalysed by polyprenyldihydroxybenzoate methyltransferase / 3-demethylubiquinol 3-O-methyltransferase: 106135637.
* 2-Polyprenyl-6-methoxyphenol + Oxygen <=> 2-Polyprenyl-6-methoxy-1,4-benzoquinone + H2O (R08773, EC 1.14.13.-). Catalysed by 4-hydroxy-3-polyprenylbenzoate 5-hydroxylase / 2-methoxy-6-polyprenylphenol 4-hydroxylase: Coq6.
* 2-Polyprenyl-6-methoxy-1,4-benzoquinone + S-Adenosyl-L-methionine <=> 2-Polyprenyl-3-methyl-6-methoxy-1,4-benzoquinone + S-Adenosyl-L-homocysteine (R08774). Catalysed by 2-methoxy-6-polyprenyl-1,4-benzoquinol methylase: Coq5.

This pathway is Ubiquinone and other terpenoid-quinone biosynthesis - Amyelois transitella (navel orangeworm).
KEGG pathway atra00130
Class: Metabolism > Metabolism of cofactors and vitamins

## Modules complete in this genome
* Ubiquinone biosynthesis, eukaryotes, 4-hydroxybenzoate + polyprenyl-PP => ubiquinone (M00128)
